Organism: Aquipluma nitroreducens. Proteins placed by automatic annotation (unreviewed entries).

Sub-pathway: UDP from UMP (UMPK route)
Step 1 of 1: UMP kinase (EC 2.7.4.22). Genes: pyrH (AQPE_2248, A0A5K7S945)
  UMP + ATP = UDP + ADP [RHEA:24400]

Sub-pathway: CTP from UDP
Step 2 of 2: CTP synthase (glutamine hydrolyzing) (EC 6.3.4.2). Genes: pyrG (AQPE_0079, A0A5K7S316)
  UTP + L-glutamine + ATP + H2O = CTP + L-glutamate + ADP + phosphate + 2 H(+) [RHEA:26426]
  L-glutamine + H2O = L-glutamate + NH4(+) [RHEA:15889]
  UTP + NH4(+) + ATP = CTP + ADP + phosphate + 2 H(+) [RHEA:16597]

Pathway: CTP biosynthesis via de novo pathway (pyrimidine metabolism) in Aquipluma nitroreducens.
